Hexose metabolism in Rhizobium skierniewicense

Class: Carbohydrate metabolism. Proteins placed by automatic annotation (unreviewed entries).

Member: aldose 1-epimerase (EC 5.1.3.3). Genes: GGQ73_002342 (A0A7W6C8L5)
  alpha-D-glucose = beta-D-glucose [RHEA:10264]
